Organism: Daucus carota
Source: MapMan bin assignment (PLAZA 5.0)

ATPase component (2):
DCAR_006346, DCAR_012183

Regulatory component (2):
DCAR_016648, DCAR_022591

MapMan bin: Vesicle trafficking > endocytic trafficking > ESCRT-mediated sorting > VPS4-VTA1 ESCRT-disassembly complex
Identifier: 22.4.1.4
Parent bin: Vesicle trafficking > endocytic trafficking > ESCRT-mediated sorting
Child terms with annotated genes: Vesicle trafficking > endocytic trafficking > ESCRT-mediated sorting > VPS4-VTA1 ESCRT-disassembly complex > ATPase component VPS4/SKD1 (2); Vesicle trafficking > endocytic trafficking > ESCRT-mediated sorting > VPS4-VTA1 ESCRT-disassembly complex > regulatory component VTA1 (2)
